Pathway: Biosynthesis of unsaturated fatty acids - Rathayibacter rathayi
KEGG pathway rry01040
Organism: Rathayibacter rathayi (Prokaryotes > Bacteria > Actinomycetota > Rathayibacter)
Genes are placed on KEGG's reference pathway by orthology. The organism may not use every step.
Class: Metabolism > Lipid metabolism

Reactions
- (6Z,9Z,12Z,15Z,18Z,21Z)-Tetracosahexaenoyl-CoA => (2E,6Z,9Z,12Z,15Z,18Z,21Z)-Tetracosaheptaenoyl-CoA. (6Z,9Z,12Z,15Z,18Z,21Z)-Tetracosahexaenoyl-CoA + Oxygen <=> (2E,6Z,9Z,12Z,15Z,18Z,21Z)-Tetracosaheptaenoyl-CoA + Hydrogen peroxide (R07934, EC 1.3.3.6). Catalysed by acyl-CoA oxidase: C1O28_11570.
- (6Z,9Z,12Z,15Z,18Z)-Tetracosapentaenoyl-CoA => (2E,6Z,9Z,12Z,15Z,18Z)-Tetracosahexaenoyl-CoA. (6Z,9Z,12Z,15Z,18Z)-Tetracosapentaenoyl-CoA + Oxygen <=> (2E,6Z,9Z,12Z,15Z,18Z)-Tetracosahexaenoyl-CoA + Hydrogen peroxide (R07950, EC 1.3.3.6). Catalysed by acyl-CoA oxidase: C1O28_11570.
- Palmitoyl-CoA => Hexadecanoic acid. Palmitoyl-CoA + H2O <=> CoA + Hexadecanoic acid (R01274, EC 3.1.2.20). Catalysed by acyl-CoA thioesterase II: C1O28_06460.
